Target: IGSF21
Organism: Homo sapiens
Evidence: text mining, prediction, high-throughput screens or automatic expansion of pathway diagrams; not curated as such by hand
Identifier: Q96ID5
Protein name: Immunoglobulin superfamily member 21

Text-mined or predicted regulation:
- Transcription factors without a cited paper, each regulates transcription of IGSF21: ASCL1, EBF1, PRDM14, USF1, ZNF143, ZNF24 [ReMap, DoRothEA confidence D]; CEBPA, EGR1, ESR1, FOS, FOXA1, GATA3, HNF4A, RUNX1, SOX2, STAT1, TFAP2C [PAZAR, DoRothEA confidence D]; CTCF, ZNF263 [PAZAR, ReMap, DoRothEA confidence B]